One subsystem of EMBL GEMs Nitrospira japonica, a genome-scale metabolic model of Nitrospira japonica: 23 reactions and 23 genes.
The model file names no subsystems; reactions are grouped by the subsystem or pathway that their identifiers have in BiGG, VMH, KEGG or MetaCyc, so a group may be only a fragment of its pathway.

1. Adenylosuccinate synthase, EC 6.3.4.4
   L-Aspartate + GTP + IMP => N6-(1,2-Dicarboxyethyl)-AMP + GDP + 2 H+ + Phosphate  (cytosol)
   Genes: WP_080885235.1

2. Adenylsuccinate lyase, EC 4.3.2.2
   N6-(1,2-Dicarboxyethyl)-AMP <=> AMP + Fumarate  (cytosol)
   Genes: WP_080886973.1

3. Adenylosuccinate lyase, EC 4.3.2.2
   (S)-2-[5-Amino-1-(5-phospho-D-ribosyl)imidazole-4-carboxamido]succinate <=> 5-Amino-1-(5-Phospho-D-ribosyl)imidazole-4-carboxamide + Fumarate  (cytosol)
   Genes: WP_080886973.1

4. Phosphoribosylaminoimidazolecarboxamide formyltransferase, EC 2.1.2.3
   10-Formyltetrahydrofolate + 5-Amino-1-(5-Phospho-D-ribosyl)imidazole-4-carboxamide <=> 5-Formamido-1-(5-phospho-D-ribosyl)imidazole-4-carboxamide + 5,6,7,8-Tetrahydrofolate  (cytosol)
   Genes: WP_080887746.1

5. IMP cyclohydrolase, EC 3.5.4.10
   H2O + IMP <=> 5-Formamido-1-(5-phospho-D-ribosyl)imidazole-4-carboxamide  (cytosol)
   Genes: WP_080887746.1

6. Phosphoribosylglycinamide formyltransferase, EC 2.1.2.2
   10-Formyltetrahydrofolate + N1-(5-Phospho-D-ribosyl)glycinamide <=> N2-Formyl-N1-(5-phospho-D-ribosyl)glycinamide + H+ + 5,6,7,8-Tetrahydrofolate  (cytosol)
   Genes: WP_080886768.1

7. Phosphoribosylformylglycinamidine synthase, EC 6.3.5.3
   ATP + N2-Formyl-N1-(5-phospho-D-ribosyl)glycinamide + L-Glutamine + H2O => ADP + 2-(Formamido)-N1-(5-phospho-D-ribosyl)acetamidine + L-Glutamate + H+ + Phosphate  (cytosol)
   Genes: WP_080886978.1 or WP_080886979.1

8. Phosphoribosylaminoimidazole synthase, EC 6.3.3.1
   ATP + 2-(Formamido)-N1-(5-phospho-D-ribosyl)acetamidine => ADP + 5-amino-1-(5-phospho-D-ribosyl)imidazole + 2 H+ + Phosphate  (cytosol)
   Genes: WP_080886653.1 or WP_080886767.1

9. Phosphoribosylaminoimidazole carboxylase, EC 6.3.4.18
   5-amino-1-(5-phospho-D-ribosyl)imidazole + ATP + Bicarbonate => 5-phosphoribosyl-5-carboxyaminoimidazole + ADP + H+ + Phosphate  (cytosol)
   Genes: WP_080886233.1

10. Phosphoribosylaminoimidazole carboxylase (mutase rxn), EC 5.4.99.18
   5-amino-1-(5-phospho-D-ribosyl)imidazole-4-carboxylate <=> 5-phosphoribosyl-5-carboxyaminoimidazole  (cytosol)
   Genes: WP_080886233.1

11. Fumarate dependent DHORD, EC 1.3.98.1
   (S)-Dihydroorotate + Fumarate => Orotate + Succinate  (cytosol)
   Genes: WP_080886674.1

12. Orotate phosphoribosyltransferase, EC 2.4.2.10
   Orotidine 5'-phosphate + Diphosphate <=> Orotate + 5-Phospho-alpha-D-ribose 1-diphosphate  (cytosol)
   Genes: WP_080885987.1

13. Glutamine phosphoribosyldiphosphate amidotransferase, EC 2.4.2.14
   L-Glutamine + H2O + 5-Phospho-alpha-D-ribose 1-diphosphate => L-Glutamate + Diphosphate + 5-Phospho-beta-D-ribosylamine  (cytosol)
   Genes: WP_080886980.1

14. Phosphoribosylglycinamide synthase, EC 6.3.4.13
   ATP + Glycine + 5-Phospho-beta-D-ribosylamine <=> ADP + N1-(5-Phospho-D-ribosyl)glycinamide + H+ + Phosphate  (cytosol)
   Genes: WP_080887747.1

15. Aspartate carbamoyltransferase, EC 2.1.3.2
   L-Aspartate + Carbamoyl phosphate => N-Carbamoyl-L-aspartate + H+ + Phosphate  (cytosol)
   Genes: WP_080888297.1

16. Dihydroorotase, EC 3.5.2.3
   (S)-Dihydroorotate + H2O <=> N-Carbamoyl-L-aspartate + H+  (cytosol)
   Genes: WP_080888296.1

17. CTP synthase (glutamine), EC 6.3.4.2
   ATP + L-Glutamine + H2O + UTP => ADP + CTP + L-Glutamate + 2 H+ + Phosphate  (cytosol)
   Genes: WP_080888661.1

18. Dihydoorotic acid dehydrogenase  irreversible, EC 1.3.99.11
   (S)-Dihydroorotate + O2 => Hydrogen peroxide + Orotate  (cytosol)
   Genes: WP_080886674.1

19. IMP dehydrogenase, EC 1.1.1.205
   H2O + IMP + Nicotinamide adenine dinucleotide => H+ + Nicotinamide adenine dinucleotide - reduced + Xanthosine 5'-phosphate  (cytosol)
   Genes: WP_080886268.1 or WP_080887007.1 or WP_080887915.1

20. GMP synthase, EC 6.3.5.2
   ATP + Ammonium + Xanthosine 5'-phosphate => AMP + GMP + 2 H+ + Diphosphate  (cytosol)
   Genes: WP_080886210.1 or WP_080887008.1

21. GMP synthase, EC 6.3.5.2
   ATP + L-Glutamine + H2O + Xanthosine 5'-phosphate => AMP + L-Glutamate + GMP + 2 H+ + Diphosphate  (cytosol)
   Genes: WP_080886210.1 or WP_080887008.1

22. Orotidine-5'-phosphate decarboxylase, EC 4.1.1.23
   H+ + Orotidine 5'-phosphate => CO2 + UMP  (cytosol)
   Genes: WP_080885630.1 or WP_080885987.1

23. Phosphoribosylaminoimidazolesuccinocarboxamide synthase, EC 6.3.2.6
   5-amino-1-(5-phospho-D-ribosyl)imidazole-4-carboxylate + L-Aspartate + ATP => (S)-2-[5-Amino-1-(5-phospho-D-ribosyl)imidazole-4-carboxamido]succinate + ADP + H+ + Phosphate  (cytosol)
   Genes: WP_080886975.1

Genes: WP_080886973.1, WP_080885235.1, WP_080887746.1, WP_080886233.1, WP_080888297.1, WP_080888661.1, WP_080886674.1, WP_080888296.1, WP_080886768.1, WP_080886980.1, WP_080886210.1, WP_080887008.1, WP_080886268.1, WP_080887007.1, WP_080887915.1, WP_080885630.1, WP_080885987.1, WP_080887747.1, WP_080886653.1, WP_080886767.1, WP_080886975.1, WP_080886978.1, WP_080886979.1

Subsystem: Purine and Pyrimidine Biosynthesis